One subsystem of 570374.3 (emmamglass/ProbioticsAndWomensHealth), a genome-scale metabolic model of Corynebacterium sanguinis: 25 reactions and 38 genes.
The model file names no subsystems; reactions are grouped by the subsystem or pathway that their identifiers have in BiGG, VMH, KEGG or MetaCyc, so a group may be only a fragment of its pathway.
Identifiers like msm:MSMEG_6616 are KEGG genes, often of other species, which seem to stand in for this genome's matching genes.

reaction | equation | compartment | EC | gene rule | PMID
ALCOHOL-DEHYDROG-RXN | Ethanol + NAD <=> Acetaldehyde + NADH + H+ | cytosol | 1.1.1.1, 1.1.1.71 | msm:MSMEG_6616 or csan:E3227_04495 | -
Aldehyde Dehydrogenase, Putative / Antiquitin, Putative | H2O + NADP + Acetaldehyde <=> NADPH + Acetate + 2 H+ | cytosol | 1.2.1.3, 1.2.1.4, 1.2.1.5 | csan:E3227_05160 | -
Aldehyde Dehydrogenase, Putative (Aldh) | H2O + NAD + Acetaldehyde <=> NADH + Acetate + 2 H+ | cytosol | 1.2.1.3, 1.2.1.5 | sld:T261_0279 | -
3-PGK | 3-Phosphoglycerate + ATP <=> 1,3-Bisphospho-D-glycerate + ADP | cytosol | 2.7.2.3 | dsd:GD606_04755 or csan:E3227_09070 | -
3-phosphoglyceraldehyde dehydrogenase | Glyceraldehyde3-phosphate + NAD + Phosphate <=> NADH + H+ + 1,3-Bisphospho-D-glycerate | cytosol | 1.2.1.12, 1.2.1.59 | csan:E3227_09065 or csan:E3227_00430 | -
Alpha-D-Glucose-1-Phosphate Phosphohydrolase | H2O + Glucose-1-phosphate => ALPHA-D-GLUCOSE + Phosphate | cytosol | 3.1.3.10 | ngv:CDO52_24030 or opr:Ocepr_0290 | -
ATP:alpha-D-glucose 6-phosphotransferase | ATP + ALPHA-D-GLUCOSE <=> ADP + H+ + 6-O-phosphonato-alpha-D-glucopyranose | cytosol | 2.7.1.1, 2.7.1.2 | csan:E3227_07475 or mxa:MXAN_6497 | -
RXN-6182 | 6-O-phosphonato-alpha-D-glucopyranose <=> 6-O-phosphonato-beta-D-fructofuranose | cytosol | 5.3.1.9 | bcw:Q7M_741 or csan:E3227_00695 | -
D-fructose 1,6-diphosphatase | 1,6-di-O-phosphonato-beta-D-fructofuranose + H2O <=> Phosphate + 6-O-phosphonato-beta-D-fructofuranose | cytosol | 3.1.3.11 | csan:E3227_11340 | -
6-phosphofructokinase | ATP + 6-O-phosphonato-beta-D-fructofuranose <=> ADP + H+ + 1,6-di-O-phosphonato-beta-D-fructofuranose | cytosol | 2.7.1.11 | csan:E3227_10260 | -
1,6-Diphosphofructose aldolase | 1,6-di-O-phosphonato-beta-D-fructofuranose <=> Glycerone-phosphate + Glyceraldehyde3-phosphate | cytosol | 4.1.2.13 | csan:E3227_05250 | -
Triosephosphate Isomerase | Glyceraldehyde3-phosphate <=> Glycerone-phosphate | cytosol | 5.3.1.1 | csan:E3227_09075 or pdl:Pyrde_0049 | -
2-Phospho-D-glycerate 2,3-phosphomutase | 3-Phosphoglycerate <=> 2-Phospho-D-glycerate | cytosol | 5.4.2.1, 5.4.2.11, 5.4.2.12 | csan:E3227_02845 or cox:E0W60_13035 | -
14-3-2-protein | 2-Phospho-D-glycerate <=> Phosphoenolpyruvate + H2O | cytosol | 4.2.1.11 | csan:E3227_07065 or pfla:Pflav_081640 | -
ATP:pyruvate 2-O-phosphotransferase | ADP + Phosphoenolpyruvate + H+ <=> ATP + Pyruvate | cytosol | 2.7.1.40 | csan:E3227_07840 | -
pyruvate dehydrogenase E1 component alpha subunit | Pyruvate + TPP + H+ => 2-Hydroxyethyl-ThPP + CO2 | cytosol | 1.2.4.1, 2.2.1.6, 4.1.1.1 | csan:E3227_07190 or csan:E3227_10205 or csan:E3227_00540 or csan:E3227_10200 | -
2-(alpha-Hydroxyethyl)thiamine diphosphate:lipoamide | Lipoamide + 2-Hydroxyethyl-ThPP <=> TPP + S-Acetyldihydrolipoamide | cytosol | 1.2.4.1 | csan:E3227_07190 | -
(S)-Lactate:NAD+ oxidoreductase | L-Lactate + NAD <=> NADH + Pyruvate + H+ | cytosol | 1.1.1.27 | csan:E3227_10625 | -
Gtp:Oxaloacetate Carboxy-Lyase (Adding Gtp;Phosphoenolpyruvate-Forming) | Oxaloacetate + GTP <=> CO2 + GDP + Phosphoenolpyruvate | cytosol | 4.1.1.32 | csan:E3227_04925 | -
Itp:Oxaloacetate Carboxy-Lyase (Adding Itp; Phosphoenolpyruvate-Forming) | Oxaloacetate + ITP => CO2 + Phosphoenolpyruvate + IDP | cytosol | 4.1.1.32 | csan:E3227_04925 | -
Enzyme N6-(Dihydrolipoyl)Lysine:Nad+ Oxidoreductase; Dihydrolipoyl Dehydrogenase | NAD + Dihydrolipoamide-E <=> NADH + H+ + Enzyme N6-(lipoyl)lysine | cytosol | 1.8.1.4 | aqd:D1816_25410 or dru:Desru_3401 or ehr:EHR_12850 or lil:LA_2115 or csan:E3227_02945 | -
Phosphoglucomutase | Glucose-1-phosphate <=> D-glucose-6-phosphate | cytosol | 5.4.2.2, 5.4.2.5 | csan:E3227_06035 or salx:SALLE_v1c03860 | -
Glucose-6-Phosphate Isomerase | D-glucose-6-phosphate <=> beta-D-Glucose 6-phosphate | cytosol | 5.1.3.15, 5.3.1.9 | bcw:Q7M_741 or csan:E3227_00695 or splb:SFPGR_17730 | -
Glucose-6-Phosphate Isomerase | beta-D-Glucose 6-phosphate <=> D-fructose-6-phosphate | cytosol | 5.3.1.9 | bcw:Q7M_741 or csan:E3227_00695 | -
Glucokinase | ATP + beta-D-Glucose <=> ADP + H+ + beta-D-Glucose 6-phosphate | cytosol | 2.7.1.1, 2.7.1.2 | csan:E3227_07475 or mxa:MXAN_6497 | -

Subsystem: Glycolysis / Gluconeogenesis